Acylcarnitine 11-(3-methyl-5-pentylfuran-2-yl)undecanoylcarnitine (SMP0123572, PW125028)

Organism: Homo sapiens
Category: Metabolic

Reactions among these elements
1. Malonyl-CoA => Acetyl-CoA + Carbon dioxide; enzyme: Malonyl-CoA decarboxylase, mitochondrial (MLYCD)
2. Acetyl-CoA + L-Carnitine <=> L-Acetylcarnitine + Coenzyme A; enzyme: Carnitine O-acetyltransferase (CRAT)
3. L-Acetylcarnitine + L-Carnitine => Acetyl-CoA + Coenzyme A; enzyme: Carnitine O-acetyltransferase (CRAT)
4. Acetyl-CoA => Malonyl-CoA; enzyme: Acetyl-CoA carboxylase 1 (ACACA)

Proteins
Carnitine O-palmitoyltransferase 1, liver isoform (CPT1A, P50416); Long-chain fatty acid transport protein 1 (SLC27A1, Q6PCB7); Mitochondrial carnitine/acylcarnitine carrier protein (SLC25A20, O43772); Long-chain-fatty-acid--CoA ligase 1 (ACSL1, P33121); Acetyl-CoA carboxylase 1 (ACACA, Q13085); Malonyl-CoA decarboxylase, mitochondrial (MLYCD, O95822); Carnitine O-palmitoyltransferase 2, mitochondrial (CPT2, P23786); Carnitine O-acetyltransferase (CRAT, P43155); Transporter

Genes in the diagram
SLC22A5

Compounds and other labels in the diagram
11-(3-methyl-5-pentylfuran-2-yl)undecanoic acid; Acetyl-CoA; Adenosine monophosphate; Adenosine triphosphate; Biotin; Carbon dioxide; Coenzyme A; Fatty Acids; L-Acetylcarnitine; L-Carnitine; Magnesium; Malonyl-CoA; Manganese; Pyrophosphate

Description
11-(3-methyl-5-pentylfuran-2-yl)undecanoylcarnitine is an acylcarnitine. The general role of acylcarnitines is to transport acyl-groups, organic acids and fatty acids, from the cytoplasm into the mitochondria so that they can be broken down to produce energy. As part of this process, 11-(3-methyl-5-pentylfuran-2-yl)undecanoic acid is first transported into the cell via the long-chain fatty acid transport protein 1 (FATP1). Once inside the cell it undergoes a reaction to form an acyl-CoA derivative called 11-(3-methyl-5-pentylfuran-2-yl)undecanoyl-CoA. This reaction is facilitated by the long-chain fatty-acid CoA ligase 1 protein, which adds a CoA moiety to appropriate acyl groups. Many acyl-CoA groups will then further react with other zwitterionic compounds such as carnitine (to form acylcarnitines) and amino acids (to form acyl amides). The carnitine needed to form acylcarnitines inside the cell is transported into the cell by the organic cation/carnitine transporter 2. In forming an acylcarnitine derivative, 11-(3-methyl-5-pentylfuran-2-yl)undecanoyl-CoA reacts with L-carnitine to form 11-(3-methyl-5-pentylfuran-2-yl)undecanoylcarnitine. This reaction is catalyzed by carnitine O-palmitoyltransferase. This enzyme resides in the mitochondrial outer membrane. While this reaction takes place, the 11-(3-methyl-5-pentylfuran-2-yl)undecanoylcarnitine is moved into the mitochondrial intermembrane space. Following the reaction, the newly synthesized acylcarnitine is transported into the mitochondrial matrix by a mitochondrial carnitine/acylcarnitine carrier protein found in the mitochondrial inner membrane. Once in the matrix, 11-(3-methyl-5-pentylfuran-2-yl)undecanoylcarnitine can react with the carnitine O-palmitoyltransferase 2 enzyme found in the mitochondrial inner membrane to once again form 11-(3-methyl-5-pentylfuran-2-yl)undecanoyl-CoA and L-carnitine. 11-(3-methyl-5-pentylfuran-2-yl)undecanoyl-CoA then enters into the mitochondrial beta-oxidation pathway to form aceytl-CoA. Acetyl-CoA can go on to enter the TCA cycle, or it can react with L-carnitine to form L-acetylcarnitine in a reaction catalyzed by Carnitine O-acetyltransferase. This reaction can occur in both directions, and L-acetylcarnitine and CoA can react to form acetyl-CoA and L-carnitine in certain circumstances. Finally, acetyl-CoA in the cytosol can be catalyzed by acetyl-CoA carboxylase 1 to form malonyl-CoA, which inhibits the action of carnitine O-palmitoyltransferase 1, thereby preventing 11-(3-methyl-5-pentylfuran-2-yl)undecanoylcarnitine from forming and thereby preventing it from being transported into the mitochondria.

References
PMID 1607358, PMID 8584017, PMID 14702039, PMID 12189492, PMID 7892212